Propanoate degradation in Micromonospora chaiyaphumensis

Class: Organic acid metabolism. Proteins placed by automatic annotation (unreviewed entries).

Member: aconitate hydratase (EC 4.2.1.3). Genes: GA0070214_1183 (A0A1C4ZMX1)
  citrate = D-threo-isocitrate [RHEA:10336]
Member: 3-isopropylmalate dehydratase (EC 4.2.1.33). Genes: leuC (GA0070214_110201, A0A1C4YYE9)
  (2R,3S)-3-isopropylmalate = (2S)-2-isopropylmalate [RHEA:32287]
